One subsystem of YL32 (AGStecher/OMM12-Resource), a genome-scale metabolic model of Enterocloster clostridioformis: 9 reactions and 4 genes.

1. ATP:nicotinamide-nucleotide adenylyltransferase, EC 2.7.7.18
   ATP + Nicotinamide ribonucleotide <=> PPi + NAD  (cytosol)

2. L-Aspartic acid:oxygen oxidoreductase (deaminating), EC 1.4.3.16
   H2O + O2 + L-Aspartate => H2O2 + NH3 + Oxaloacetate  (cytosol)
   Genes: QQR00828_1

3. L-aspartate:oxygen oxidoreductase, EC 1.4.3.16
   O2 + L-Aspartate => H+ + H2O2 + Iminoaspartate  (cytosol)
   Genes: QQR00828_1

4. glycerone phosphate:iminosuccinate alkyltransferase (cyclizing), EC 2.5.1.72
   Iminoaspartate + Glycerone-phosphate => 2 H2O + Phosphate + Quinolinate  (cytosol)
   Genes: QQR00827_1

5. Nicotinate-nucleotide:pyrophosphate phosphoribosyltransferase (carboxylating), EC 2.4.2.19
   H+ + PRPP + Quinolinate => PPi + CO2 + Nicotinate ribonucleotide  (cytosol)
   Genes: QQR00829_1

6. ATP:nicotinamide-nucleotide adenylyltransferase, EC 2.7.7.18
   ATP + Nicotinate ribonucleotide <=> PPi + Deamido-NAD  (cytosol)

7. deamido-NAD+:ammonia ligase (AMP-forming), EC 6.3.5.1
   ATP + NH3 + Deamido-NAD => PPi + 2 H+ + NAD + AMP  (cytosol)
   Genes: QQQ99876_1

8. Deamido-NAD+:L-glutamine amido-ligase (AMP-forming), EC 6.3.5.1
   H2O + ATP + L-Glutamine + Deamido-NAD => PPi + 2 H+ + NAD + L-Glutamate + AMP  (cytosol)
   Genes: QQQ99876_1

9. L-aspartate : fumarate oxidoreductase (deaminating), EC 1.4.3.16
   L-Aspartate + Fumarate => H+ + Succinate + Iminoaspartate  (cytosol)
   Genes: QQR00828_1

Subsystem: NAD de novo biosynthesis I (from aspartate)